Organism: Micropruina glycogenica. Proteins placed by automatic annotation (unreviewed entries).

Sub-pathway: D-ribose 5-phosphate from beta-D-ribopyranose
Step 1 of 2: D-ribose pyranase (EC 5.4.99.62). Genes: rbsD (MPLG2_0753, A0A2N9JE28)
  beta-D-ribopyranose = beta-D-ribofuranose [RHEA:25432]
Step 2 of 2: ribokinase (EC 2.7.1.15). Genes: rbsK (MPLG2_0752, A0A2N9JE54), rbsK (MPLG2_2284, A0A2N9JGU1)
  D-ribose + ATP = D-ribose 5-phosphate + ADP + H(+) [RHEA:13697]

Pathway: D-ribose degradation (carbohydrate metabolism) in Micropruina glycogenica.
